A KEGG organism pathway
Organism: Vibrio sinaloensis (Prokaryotes > Bacteria > other Gammaproteobacteria > Vibrio)
Genes are placed on KEGG's reference pathway by orthology. The organism may not use every step.
Only part of this genome's gene assignments is listed here.

Genes
- MTO69_10635: beta-galactosidase [K01190; EC 3.2.1.23]
- MTO69_09830: carbohydate-binding domain-containing protein [K12373; EC 3.2.1.52]
- MTO69_11265: family 20 glycosylhydrolase [K12373; EC 3.2.1.52]

The pathway described above: Other glycan degradation - Vibrio sinaloensis
KEGG pathway vsi00511
Class: Metabolism > Glycan biosynthesis and metabolism
